GMP biosynthesis in Longimicrobium terrae

Class: Purine metabolism. Proteins placed by automatic annotation (unreviewed entries).

Sub-pathway: GMP from XMP (L-Gln route)
Step 1 of 1: GMP synthase (glutamine-hydrolyzing) (EC 6.3.5.2). Genes: guaA (HNQ61_001296, A0A841GT58)
  XMP + L-glutamine + ATP + H2O = GMP + L-glutamate + AMP + diphosphate + 2 H(+) [RHEA:11680]
